Pathway: Glutathione metabolism - Chthonomonas calidirosea
KEGG pathway ccz00480
Organism: Chthonomonas calidirosea (Prokaryotes > Bacteria > Armatimonadota > Chthonomonas)
Genes are placed on KEGG's reference pathway by orthology. The organism may not use every step.
Class: Metabolism > Metabolism of other amino acids

## Reactions
  Glutathione => Glutathione disulfide. Hydrogen peroxide + 2 Glutathione <=> Glutathione disulfide + 2 H2O (R00274, EC 1.11.1.9). Catalysed by glutathione peroxidase: CCALI_01091.
  Glutathione => Cys-Gly + L-Glutamate. Glutathione + H2O <=> Cys-Gly + L-Glutamate (R00494, EC 3.4.19.13). Catalysed by gamma-glutamyltranspeptidase / glutathione hydrolase: CCALI_01076.
  Cys-Gly => Glycine + L-Cysteine. Cys-Gly + H2O <=> L-Cysteine + Glycine (R00899, EC 3.4.11.2). Catalysed by aminopeptidase N: CCALI_02002.
  Glutathione + L-Amino acid => (5-L-Glutamyl)-L-amino acid + Cys-Gly. Glutathione + L-Amino acid <=> Cys-Gly + (5-L-Glutamyl)-L-amino acid (R01262, EC 2.3.2.2). Catalysed by gamma-glutamyltranspeptidase / glutathione hydrolase: CCALI_01076.
  R-S-Glutathione => R-S-Cysteinylglycine + L-Glutamate. R-S-Glutathione + H2O <=> R-S-Cysteinylglycine + L-Glutamate (R03916, EC 2.3.2.2). Catalysed by gamma-glutamyltranspeptidase / glutathione hydrolase: CCALI_01076.
  R-S-Cysteinylglycine => S-Substituted L-cysteine + Glycine. R-S-Cysteinylglycine + H2O <=> S-Substituted L-cysteine + Glycine (R04951, EC 3.4.11.2). Catalysed by aminopeptidase N: CCALI_02002.
  NADP+ => NADPH. 6-Phospho-D-gluconate + NADP+ <=> D-Ribulose 5-phosphate + CO2 + NADPH + H+ (R01528, EC 1.1.1.44). Catalysed by 6-phosphogluconate dehydrogenase: CCALI_01417.
  NADP+ => NADPH. beta-D-Glucose 6-phosphate + NADP+ <=> D-Glucono-1,5-lactone 6-phosphate + NADPH + H+ (R02736, EC 1.1.1.363, 1.1.1.49). Catalysed by glucose-6-phosphate 1-dehydrogenase: CCALI_01415, CCALI_01933.
